293424.5 (emmamglass/bacterialvaginosis_interactions): Drug metabolism - other enzymes
Organism: uncultured Gardnerella sp.
4 reactions and 2 genes.
The model file names no subsystems; reactions are grouped by the subsystem or pathway that their identifiers have in BiGG, VMH, KEGG or MetaCyc, so a group may be only a fragment of its pathway.
Identifiers like psyt:DSAG12_03462 are KEGG genes, often of other species, which seem to stand in for this genome's matching genes.

1. 5-fluorouridine:phosphate alpha-D-ribosyltransferase (rxn11757_c), EC 2.4.2.3
   Ribose 1-phosphate + 5-FU -> 5-Fluorouridine + Phosphate  (cytosol)
   Genes: psyt:DSAG12_03462

2. 6-Methylthiopurine 5'-Monophosphate Ribonucleotide:Diphosphate Phospho-D-Ribosyltransferase (rxn11766_c), EC 2.4.2.8
   6-Methylmercaptopurine + PRPP <-> 6-Methylthioinosine-5'-monophosphate + PPi + H+  (cytosol)
   Genes: gva:HMPREF0424_1133

3. 6-Thioinosine 5'-Monophosphate:Diphosphate Phospho-D-Ribosyltransferase (rxn11765_c), EC 2.4.2.8
   Mercaptopurine + PRPP <-> 6-Thioinosine 5'-monophosphate + PPi + H+  (cytosol)
   Genes: gva:HMPREF0424_1133

4. 6-Thioguanosine Monophosphate:Diphosphate Phospho-D-Ribosyltransferase (rxn11773_c), EC 2.4.2.8
   Thioguanine + PRPP <-> 6-Thioguanosine monophosphate + PPi + H+  (cytosol)
   Genes: gva:HMPREF0424_1133

Genes: psyt:DSAG12_03462, gva:HMPREF0424_1133